Organism: Gammaproteobacteria bacterium LSUCC0057. Proteins placed by automatic annotation (unreviewed entries).

Sub-pathway: XMP from IMP
Step 1 of 1: IMP dehydrogenase (EC 1.1.1.205). Genes: guaB (E3W66_07650, A0A4Y8UGU2)
  IMP + NAD(+) + H2O = XMP + NADH + H(+) [RHEA:11708]

Pathway: XMP biosynthesis via de novo pathway (purine metabolism) in Gammaproteobacteria bacterium LSUCC0057.
